EMBL GEMs Rhodococcus corynebacterioides NBRC 14404: Arginine and proline metabolism
Organism: Rhodococcus corynebacterioides NBRC 14404
23 reactions and 23 genes.
The model file names no subsystems; reactions are grouped by the subsystem or pathway that their identifiers have in BiGG, VMH, KEGG or MetaCyc, so a group may be only a fragment of its pathway.

1. Acetylornithine deacetylase (ACODA), EC 3.5.1.16
   N2-Acetyl-L-ornithine + H2O => Acetate + Ornithine  (cytosol)
   Genes: WP_082895313.1

2. Ornithine carbamoyltransferase (OCBT), EC 2.1.3.3
   Carbamoyl phosphate + Ornithine <=> L-Citrulline + H+ + Phosphate  (cytosol)
   Genes: argF [WP_068152949_1]

3. Argininosuccinate synthase (ARGSS), EC 6.3.4.5
   L-Aspartate + ATP + L-Citrulline => AMP + N(omega)-(L-Arginino)succinate + H+ + Diphosphate  (cytosol)
   Genes: RC2_RS14350 [WP_068152943_1]

4. Argininosuccinate lyase (ARGSL), EC 4.3.2.1
   N(omega)-(L-Arginino)succinate <=> L-Arginine + Fumarate  (cytosol)
   Genes: argH [WP_068152941_1]

5. Acetylornithine transaminase (ACOTA), EC 2.6.1.11
   N2-Acetyl-L-ornithine + 2-Oxoglutarate <=> N-Acetyl-L-glutamate 5-semialdehyde + L-Glutamate  (cytosol)
   Genes: RC2_RS14365 [WP_068152952_1]

6. N-acetyl-g-glutamyl-phosphate reductase (AGPR), EC 1.2.1.38
   N-Acetyl-L-glutamate 5-semialdehyde + NADP+ + Phosphate <=> N-Acetyl-L-glutamyl 5-phosphate + H+ + NADPH  (cytosol)
   Genes: argC [WP_068152960_1]

7. N-acetylornithine deacetylase (NACODA)
   N-Acetyl-L-glutamate 5-semialdehyde + H2O => Acetate + L-Glutamate 5-semialdehyde  (cytosol)
   Genes: WP_082895313.1

8. L-glutamate 5-semialdehyde dehydratase (spontaneous) (G5SADs)
   L-Glutamate 5-semialdehyde => 1-Pyrroline-5-carboxylate + H+ + H2O  (cytosol)
   Genes: none (spontaneous)

9. 1-pyrroline-5-carboxylate dehydrogenase (P5CD), EC 1.5.1.12
   1-Pyrroline-5-carboxylate + 2 H2O + NAD+ => L-Glutamate + H+ + NADH  (cytosol)
   Genes: pruA [WP_068148001_1] or RC2_RS06190 [WP_068150152_1]

10. N-acetylglutamate synthase (ACGS), EC 2.3.1.1
   Acetyl-CoA + L-Glutamate => N-Acetyl-L-glutamate + CoA + H+  (cytosol)
   Genes: WP_068105529.1 or argJ [WP_068152957_1]

11. Acetylglutamate kinase (ACGK), EC 2.7.2.8
   N-Acetyl-L-glutamate + ATP => N-Acetyl-L-glutamyl 5-phosphate + ADP  (cytosol)
   Genes: argB [WP_068152954_1]

12. Glutamate 5-kinase (GLU5K), EC 2.7.2.11
   ATP + L-Glutamate => ADP + L-Glutamate 5-phosphate  (cytosol)
   Genes: proB [WP_068147032_1]

13. Glutamate-5-semialdehyde dehydrogenase (G5SD), EC 1.2.1.41
   L-Glutamate 5-phosphate + H+ + NADPH => L-Glutamate 5-semialdehyde + NADP+ + Phosphate  (cytosol)
   Genes: RC2_RS11550 [WP_072681469_1]

14. Glutamate 5 semialdehyde dehydrogenase (G5SD2), EC 1.2.1.41
   L-Glutamate 5-phosphate + H+ + NADH => L-Glutamate 5-semialdehyde + NAD+ + Phosphate  (cytosol)
   Genes: RC2_RS11550 [WP_072681469_1]

15. Pyrroline-5-carboxylate reductase (P5CR), EC 1.5.1.2
   1-Pyrroline-5-carboxylate + 2 H+ + NADPH => NADP+ + L-Proline  (cytosol)
   Genes: proC [WP_068145906_1]

16. Proline dehydrogenase (PROD2), EC 1.5.99.8
   FAD + L-Proline => 1-Pyrroline-5-carboxylate + FADH2 + H+  (cytosol)
   Genes: RC2_RS02060 [WP_068147999_1] or RC2_RS06190 [WP_068150152_1]

17. Pyrroline-5-carboxylate reductase(nadh) (P5CRx), EC 1.5.99.8
   1-Pyrroline-5-carboxylate + 2 H+ + NADH => NAD+ + L-Proline  (cytosol)
   Genes: proC [WP_068145906_1]

18. Carbamoyl-phosphate synthase (glutamine-hydrolysing) (CBPS), EC 6.3.5.5
   2 ATP + L-Glutamine + H2O + Bicarbonate => 2 ADP + Carbamoyl phosphate + L-Glutamate + 2 H+ + Phosphate  (cytosol)
   Genes: carA [WP_068150493_1] or carB [WP_068150496_1]

19. Putrescine Transaminase (PTRCTA), EC 2.6.1.82
   2-Oxoglutarate + Putrescine => 4-Aminobutanal + L-Glutamate  (cytosol)

20. Aminobutyraldehyde dehydrogenase (ABUTD), EC 1.2.1.3
   4-Aminobutanal + H2O + NAD+ => 4-Aminobutanoate + 2 H+ + NADH  (cytosol)
   Genes: RC2_RS03880 [WP_068146188_1]

21. 4-aminobutyrate transaminase (ABTA), EC 2.6.1.19
   4-Aminobutanoate + 2-Oxoglutarate => L-Glutamate + Succinic semialdehyde  (cytosol)
   Genes: lat [WP_068144792_1]

22. Succinate-semialdehyde dehydrogenase (NAD) (SSALx), EC 1.2.1.24
   H2O + NAD+ + Succinic semialdehyde => 2 H+ + NADH + Succinate  (cytosol)
   Genes: RC2_RS18035 [WP_072681739_1] or WP_082895346.1

23. Succinate-semialdehyde dehydrogenase (NADP) (SSALy), EC 1.2.1.79
   H2O + NADP+ + Succinic semialdehyde => 2 H+ + NADPH + Succinate  (cytosol)
   Genes: RC2_RS18130 [WP_068144781_1] or WP_082895346.1 or RC2_RS13875 [WP_082895598_1]

Genes: lat, RC2_RS03880, argB, WP_068105529.1, argJ, WP_082895313.1, RC2_RS14365, argC, argH, RC2_RS14350, carA, carB, RC2_RS11550, proB, argF, pruA, RC2_RS06190, proC, RC2_RS02060, RC2_RS18035, WP_082895346.1, RC2_RS18130, RC2_RS13875